AMP biosynthesis via de novo pathway in Acetobacter pasteurianus NBRC 3278

Class: Purine metabolism. Proteins placed by automatic annotation (unreviewed entries).

Sub-pathway: AMP from IMP
Step 1 of 2: adenylosuccinate synthase (EC 6.3.4.4). Genes: purA (NBRC3278_0292, A0A401X095)
  IMP + L-aspartate + GTP = N(6)-(1,2-dicarboxyethyl)-AMP + GDP + phosphate + 2 H(+) [RHEA:15753]
Step 2 of 2: adenylosuccinate lyase (EC 4.3.2.2). Genes: NBRC3278_1144 (A0A401X2M0)
  N(6)-(1,2-dicarboxyethyl)-AMP = fumarate + AMP [RHEA:16853]
  (2S)-2-[5-amino-1-(5-phospho-beta-D-ribosyl)imidazole-4-carboxamido]succinate = 5-amino-1-(5-phospho-beta-D-ribosyl)imidazole-4-carboxamide + fumarate [RHEA:23920]
